# Ancylobacter sp. SL191

Carbohydrate-active enzymes of this genome, by CAZy family (locus or protein name [GenBank protein]).
Taxonomy ID: 2995166
Lineage: cellular organisms; Bacteria; Pseudomonadati; Pseudomonadota; Alphaproteobacteria; Hyphomicrobiales; Xanthobacteraceae; Ancylobacter; unclassified Ancylobacter
Glycoside Hydrolases (GH) in 38 proteins; GlycosylTransferases (GT) in 54 proteins; Carbohydrate Esterases (CE) in 6 proteins; Carbohydrate-Binding Modules (CBM) in 7 proteins

GH1 (1): OU996_20975 [WAC27437.1]
GH3 (1): OU996_13950 (NagZ) [WAC26112.1]
GH5 (1): OU996_20965 [WAC27435.1]
GH8 (1): OU996_07220 [WAC28817.1]
GH13 (3): OU996_19560 [WAC27166.1]; OU996_02310 (TreY) [WAC27930.1]; OU996_19550 [WAC27164.1]
GH13+GH77 (1): OU996_10935 (MalQ) (fragment) [WAC25559.1]
GH15 (1): OU996_12300 [WAC25808.1]
GH17 (1): OU996_14365 [WAC26190.1]
GH17+GT2 (1): OU996_14355 [WAC26188.1]
GH18 (1): OU996_12935 [WAC25928.1]
GH23 (3): OU996_02020 (fragment) [WAC27879.1]; OU996_07295 [WAC28830.1]; OU996_15955 [WAC26499.1]
GH24 (1): OU996_15675 [WAC26446.1]
GH102 (1): OU996_04730 [WAC28369.1]
GH103 (5): OU996_12565 (fragment) [WAC25858.1]; OU996_13205 [WAC29581.1]; OU996_12330 [WAC25814.1]; OU996_09215 [WAC29180.1]; OU996_08205 [WAC28995.1]
GH108 (2): OU996_20040 [WAC27260.1]; OU996_15210 [WAC26354.1]
GH158 (1): OU996_02730 [WAC27999.1]
GH186 (1): OU996_02315 [WAC27931.1]
GHnc (3): OU996_08340 [WAC29525.1]; OU996_05600 [WAC28528.1]; OU996_14530 [WAC29591.1]
GT1 (5): OU996_02435 [WAC27951.1]; OU996_02450 [WAC27953.1]; OU996_16610 [WAC26619.1]; OU996_16580 [WAC26613.1]; OU996_16240 [WAC26550.1]
GT2 (12): OU996_06195 [WAC28636.1]; OU996_19335 (MdoH) [WAC27126.1]; OU996_05620 [WAC29487.1]; OU996_07940 [WAC28944.1]; OU996_20840 [WAC27410.1]; OU996_02320 (MdoH) [WAC27932.1]; OU996_01635 [WAC27810.1]; OU996_00700 [WAC27638.1]; OU996_01695 [WAC27822.1]; OU996_07230 (BcsA) [WAC28819.1]; OU996_09480 (fragment) [WAC29231.1]; OU996_06155 [WAC28628.1]
GT4 (13): OU996_19435 [WAC27143.1]; OU996_09475 (fragment) [WAC29230.1]; OU996_09915 (fragment) [WAC29310.1]; OU996_02445 [WAC27952.1]; OU996_00730 [WAC27644.1]; OU996_12730 [WAC29576.1]; OU996_19390 [WAC27134.1]; OU996_05180 [WAC28452.1]; OU996_06500 [WAC28693.1]; OU996_19320 [WAC27123.1]; OU996_02440 [WAC29446.1]; OU996_06505 [WAC28694.1]; OU996_12190 [WAC25788.1]
GT4+GT2+GT4 (1): OU996_03375 (fragment) [WAC28118.1]
GT5 (1): OU996_10925 (GlgA) [WAC25557.1]
GT19 (1): OU996_14260 (LpxB) [WAC26170.1]
GT20 (1): OU996_12295 [WAC25807.1]
GT26 (1): OU996_12920 [WAC25925.1]
GT28 (1): OU996_07360 (MurG) [WAC29511.1]
GT30 (1): OU996_03620 [WAC28165.1]
GT35 (1): OU996_10910 [WAC25555.1]
GT51 (5): OU996_17835 [WAC26847.1]; OU996_18885 (PbpC) [WAC27042.1]; OU996_20220 [WAC29635.1]; OU996_09105 [WAC29159.1]; OU996_00920 [WAC27679.1]
GT70 (1): OU996_06495 [WAC28692.1]
GT84+GH189+GH94 (1): OU996_14690 [WAC26253.1]
GT94 (2): OU996_06200 [WAC28637.1]; OU996_06160 (fragment) [WAC28629.1]
GT119 (1): OU996_07355 (FtsW) [WAC28841.1]
GTnc (4): OU996_09325 [WAC29200.1]; OU996_09920 [WAC29311.1]; OU996_19420 [WAC27140.1]; OU996_09330 [WAC29201.1]
CE4 (5): OU996_13845 [WAC26095.1]; OU996_08075 (PuuE) [WAC28969.1]; OU996_17110 [WAC26711.1]; OU996_01060 [WAC27704.1]; OU996_13840 [WAC26094.1]
CE11 (1): OU996_07405 (LpxC) [WAC28849.1]
CBM2+GH5+CBM2+CBM2 (1): OU996_16285 (fragment) [WAC26559.1]
CBM5+GH18 (1): OU996_16195 [WAC26542.1]
CBM48+GH13 (3): OU996_10930 (GlgX) (fragment) [WAC25558.1]; OU996_02300 (GlgX) [WAC27928.1]; OU996_02305 (TreZ) [WAC27929.1]
CBM50 (1): OU996_14000 [WAC26121.1]
CBMnc+GH13 (1): OU996_10915 (GlgB) [WAC29554.1]